MapMan bin: Cell cycle organisation > mitosis and meiosis > sister chromatid separation
Species: Populus trichocarpa
Database: MapMan bin assignment (PLAZA 5.0)
Identifier: 13.3.4
Parent bin: Cell cycle organisation > mitosis and meiosis
Child terms with annotated genes: Cell cycle organisation > mitosis and meiosis > sister chromatid separation > cohesin regulator complex (9); Cell cycle organisation > mitosis and meiosis > sister chromatid separation > cohesin loading (4); Cell cycle organisation > mitosis and meiosis > sister chromatid separation > cohesin establishment (12); Cell cycle organisation > mitosis and meiosis > sister chromatid separation > cohesin dissociation (6); Cell cycle organisation > mitosis and meiosis > sister chromatid separation > spindle assembly checkpoint machinery (18); Cell cycle organisation > mitosis and meiosis > sister chromatid separation > meiosis II spindle orientation (2)

Cell cycle organisation > mitosis and meiosis > sister chromatid separation > cohesin regulator complex (9):
LOC18107254, LOC7454347, LOC7460108, LOC7462090, LOC7464594, LOC7466176, LOC7472469, LOC7486656, Potri.014G151400

Cell cycle organisation > mitosis and meiosis > sister chromatid separation > cohesin loading (4):
LOC7494645, LOC7462002, LOC7484570, LOC18094563

Cell cycle organisation > mitosis and meiosis > sister chromatid separation > cohesin establishment (12):
LOC18100706 LOC7493403 LOC7482634 LOC7469952 LOC7493222 LOC7463647 LOC7485299 LOC7490818 LOC7487059 LOC18102992 LOC7465412 LOC7463158

Cell cycle organisation > mitosis and meiosis > sister chromatid separation > cohesin dissociation (6):
LOC7463463, LOC7479850, LOC18098245, LOC7478128, LOC7463318, LOC7454863

Cell cycle organisation > mitosis and meiosis > sister chromatid separation > spindle assembly checkpoint machinery (18):
- LOC18098366 (mitotic spindle checkpoint protein MAD1)
- LOC7460041 (mitotic spindle checkpoint protein MAD2)
- LOC7461537 (mitotic spindle checkpoint protein MAD1)
- LOC7462087 (uncharacterized LOC7462087)
- LOC7463160 (uncharacterized LOC7463160)
- LOC7463176 (serine/threonine-protein kinase MPS1)
- LOC7463336 (protein DECREASED SIZE EXCLUSION LIMIT 1)
- LOC7465070 (mitotic checkpoint protein BUB3.2)
- LOC7469131 (serine/threonine-protein kinase MPS1)
- LOC7469150 (uncharacterized LOC7469150)
- LOC7469558 (mitotic checkpoint serine/threonine-protein kinase BUB1)
- LOC7471736 (mitotic spindle checkpoint protein BUBR1)
- LOC7478734 (mitotic checkpoint protein BUB3.1)
- LOC7480935 (mitotic spindle checkpoint protein MAD2)
- LOC7490314 (uncharacterized LOC7490314)
- LOC7492906 (mitotic checkpoint protein BUB3.3)
- LOC7494734 (mitotic spindle checkpoint protein BUBR1)
- Potri.008G092100

Cell cycle organisation > mitosis and meiosis > sister chromatid separation > meiosis II spindle orientation (2):
- LOC7464814 (protein JASON)
- LOC7480716 (protein JASON)
